A KEGG organism pathway
Organism: Sulfurovum sp. NBC37-1 (Prokaryotes > Bacteria > Campylobacterota > Sulfurovum)
Derived from the reference map by orthology, which does not show that the pathway is active here.

Reaction sequence 1:
1. L-Serine <=> O-Acetyl-L-serine. L-Serine + Acetyl-CoA <=> O-Acetyl-L-serine + CoA (R00586, EC 2.3.1.30). Catalysed by serine O-acetyltransferase: SUN_1361, SUN_1548.
2. O-Acetyl-L-serine + Hydrogen sulfide => L-Cysteine. O-Acetyl-L-serine + Hydrogen sulfide <=> L-Cysteine + Acetate (R00897, EC 2.5.1.47). Catalysed by cysteine synthase: SUN_0388.

Reaction sequence 2 (genes listed for only part of it):
1. L-Aspartate => 4-Phospho-L-aspartate. ATP + L-Aspartate <=> ADP + 4-Phospho-L-aspartate (R00480, EC 2.7.2.4). Catalysed by aspartate kinase: SUN_0456.
2. 4-Phospho-L-aspartate => L-Aspartate 4-semialdehyde. L-Aspartate 4-semialdehyde + Orthophosphate + NADP+ <=> 4-Phospho-L-aspartate + NADPH + H+ (R02291, EC 1.2.1.11). Catalysed by aspartate-semialdehyde dehydrogenase: SUN_1615.
3. L-Aspartate 4-semialdehyde <=> L-Homoserine. L-Homoserine + NAD+ <=> L-Aspartate 4-semialdehyde + NADH + H+ (R01773, EC 1.1.1.3). Catalysed by homoserine dehydrogenase: SUN_0225. Alternatively: L-Homoserine + NADP+ <=> L-Aspartate 4-semialdehyde + NADPH + H+ (R01775, EC 1.1.1.3). Catalysed by homoserine dehydrogenase: SUN_0225.
4. L-Homoserine <=> O-Succinyl-L-homoserine. Succinyl-CoA + L-Homoserine <=> CoA + O-Succinyl-L-homoserine (R01777, EC 2.3.1.46). Catalysed by homoserine O-acetyltransferase/O-succinyltransferase: SUN_1790.
5. O-Succinyl-L-homoserine => L-Cystathionine. Reaction R03260. No gene is listed for this step.
6. From the product of step 3: L-Homoserine => O-Phospho-L-homoserine. ATP + L-Homoserine <=> ADP + O-Phospho-L-homoserine (R01771, EC 2.7.1.39). Catalysed by homoserine kinase: thrB (SUN_1973).
7. O-Phospho-L-homoserine => L-Cystathionine. Reaction R13363. No gene is listed for this step.
8. L-Cystathionine => L-Homocysteine. L-Cystathionine + H2O <=> L-Homocysteine + Ammonia + Pyruvate (R01286, EC 4.4.1.13). Catalysed by cysteine-S-conjugate beta-lyase: SUN_0398.
9. L-Homocysteine => L-Methionine. 5-Methyltetrahydrofolate + L-Homocysteine <=> Tetrahydrofolate + L-Methionine (R00946, EC 2.1.1.13). Catalysed by 5-methyltetrahydrofolate--homocysteine methyltransferase: metH (SUN_1818). Alternatively: 5-Methyltetrahydropteroyltri-L-glutamate + L-Homocysteine <=> Tetrahydropteroyltri-L-glutamate + L-Methionine (R04405, EC 2.1.1.14). Catalysed by 5-methyltetrahydropteroyltriglutamate--homocysteine methyltransferase: metE (SUN_0525).

Reaction sequence 3 (genes listed for only part of it):
1. L-Methionine => S-Adenosyl-L-methionine. Orthophosphate + Diphosphate + S-Adenosyl-L-methionine <=> ATP + L-Methionine + H2O (R00177, EC 2.5.1.6). Catalysed by S-adenosylmethionine synthetase: SUN_1452, metK (SUN_2054).
2. S-Adenosyl-L-methionine => S-Adenosyl-L-homocysteine. S-Adenosyl-L-methionine + DNA cytosine <=> S-Adenosyl-L-homocysteine + 5-Methylcytosine in DNA (R04858, EC 2.1.1.37). Catalysed by DNA (cytosine-5)-methyltransferase 1: SUN_2438.
3. S-Adenosyl-L-homocysteine => L-Homocysteine. Reaction R00192. No gene is listed for this step.
4. L-Serine + L-Homocysteine => L-Cystathionine. Reaction R01290. No gene is listed for this step.

Further reactions:
- 5'-Methylthioadenosine => 5-Methylthio-D-ribose. 5'-Methylthioadenosine + H2O <=> Adenine + 5-Methylthio-D-ribose (R01401, EC 3.2.2.9). Catalysed by adenosylhomocysteine/aminodeoxyfutalosine nucleosidase: pfs (SUN_1755).
- 5'-Methylthioadenosine => S-Methyl-5-thio-D-ribose 1-phosphate. 5'-Methylthioadenosine + Orthophosphate <=> Adenine + S-Methyl-5-thio-D-ribose 1-phosphate (R01402, EC 2.4.2.28). Catalysed by purine-nucleoside/S-methyl-5'-thioadenosine phosphorylase / adenosine deaminase: SUN_1371.
- S-Adenosyl-L-homocysteine => S-Ribosyl-L-homocysteine. S-Adenosyl-L-homocysteine + H2O <=> S-Ribosyl-L-homocysteine + Adenine (R00194, EC 3.2.2.9). Catalysed by adenosylhomocysteine/aminodeoxyfutalosine nucleosidase: pfs.
- S-Ribosyl-L-homocysteine => L-Homocysteine. S-Ribosyl-L-homocysteine <=> (S)-4,5-Dihydroxypentane-2,3-dione + L-Homocysteine (R01291, EC 4.4.1.21). Catalysed by S-ribosylhomocysteine lyase: SUN_0202.
- Methanethiol => L-Methionine. O-Acetyl-L-homoserine + Methanethiol <=> L-Methionine + Acetate (R00651, EC 2.5.1.49). Catalysed by O-acetylhomoserine (thiol)-lyase: SUN_1791.
- L-Homoserine => O-Acetyl-L-homoserine. Acetyl-CoA + L-Homoserine <=> CoA + O-Acetyl-L-homoserine (R01776, EC 2.3.1.31). Catalysed by homoserine O-acetyltransferase/O-succinyltransferase: SUN_1790.
- O-Acetyl-L-homoserine => L-Homocysteine. O-Acetyl-L-homoserine + Hydrogen sulfide <=> L-Homocysteine + Acetate (R01287, EC 2.5.1.49). Catalysed by O-acetylhomoserine (thiol)-lyase: SUN_1791.
- O-Acetyl-L-homoserine => L-Homocysteine. O-Acetyl-L-homoserine + Thiosulfate + Thioredoxin + H+ <=> L-Homocysteine + Sulfite + Thioredoxin disulfide + Acetate (R02026). Catalysed by O-acetylhomoserine (thiol)-lyase: SUN_1791.
- 2-Oxobutanoate <=> (S)-2-Aminobutanoate. (S)-2-Aminobutanoate + 2-Oxoglutarate <=> 2-Oxobutanoate + L-Glutamate (R10991, EC 2.6.1.42). Catalysed by branched-chain amino acid aminotransferase: ilvE (SUN_0239).
- L-Cysteine <=> Pyruvate. L-Cysteine + H2O <=> Hydrogen sulfide + Pyruvate + Ammonia (R00782, EC 4.4.1.13). Catalysed by cysteine-S-conjugate beta-lyase: SUN_0398.
- 3-Sulfino-L-alanine <=> L-Alanine + Sulfur dioxide (R00863, EC 4.1.1.12). Catalysed by aspartate 4-decarboxylase: SUN_0877.
- 3-Sulfino-L-alanine => 3-Sulfinylpyruvate. 3-Sulfino-L-alanine + 2-Oxoglutarate <=> 3-Sulfinylpyruvate + L-Glutamate (R02619, EC 2.6.1.1). Catalysed by aspartate aminotransferase: SUN_1362.
- L-Cysteine <=> Mercaptopyruvate. L-Cysteine + 2-Oxoglutarate <=> Mercaptopyruvate + Glutamate (R00896, EC 2.6.1.1). Catalysed by aspartate aminotransferase: SUN_1362.
- L-Cysteate <=> 3-Sulfopyruvate. L-Cysteate + 2-Oxoglutarate <=> 3-Sulfopyruvate + L-Glutamate (R02433, EC 2.6.1.1). Catalysed by aspartate aminotransferase: SUN_1362.
- L-Cystine => Thiocysteine. L-Cystine + H2O <=> Pyruvate + Ammonia + Thiocysteine (R02408, EC 4.4.1.13). Catalysed by cysteine-S-conjugate beta-lyase: SUN_0398.
- 3-Phosphonooxypyruvate <=> 3-Phospho-D-glycerate. 3-Phospho-D-glycerate + NAD+ <=> 3-Phosphonooxypyruvate + NADH + H+ (R01513, EC 1.1.1.95). Catalysed by D-3-phosphoglycerate dehydrogenase / 2-oxoglutarate reductase: SUN_0551.
- O-Phospho-L-serine => L-Cysteine. O-Phospho-L-serine + Hydrogen sulfide <=> L-Cysteine + Orthophosphate (R07274, EC 2.5.1.47). Catalysed by cysteine synthase: SUN_0388.
- (2R)-3-Sulfolactate <=> 3-Sulfopyruvate. (2R)-3-Sulfolactate + NAD+ <=> 3-Sulfopyruvate + NADH + H+ (R07136, EC 1.1.1.37). Catalysed by malate dehydrogenase: SUN_0571, SUN_0572.

Compounds on the reference map, across all species:
S-Adenosyl-L-methionine; S-Adenosyl-L-homocysteine; Pyruvate; L-Alanine; L-Aspartate; Glutathione; Sulfate; L-Serine; L-Methionine; Sulfite; L-Cysteine; 2-Oxobutanoate; L-Homocysteine; 5'-Methylthioadenosine; 3-Phospho-D-glycerate; L-Homoserine; Hydrogen sulfide; Methanethiol; L-Aspartate 4-semialdehyde; L-Cystine; L-Cysteate; 3-Sulfino-L-alanine; D-Cysteine; Mercaptopyruvate; O-Acetyl-L-serine; O-Phospho-L-serine; O-Acetyl-L-homoserine; O-Phospho-L-homoserine; O-Succinyl-L-homoserine; S-Adenosylmethioninamine; 4-Methylthio-2-oxobutanoic acid; 1-Aminocyclopropane-1-carboxylate; L-Homocystine; Thiocysteine; Dehydroalanine; L-Cystathionine; (S)-2-Aminobutanoate; L-Methionine S-oxide; 4-Phospho-L-aspartate; 5-Methylthio-D-ribose; N-Formylmethionine; 3-Phosphonooxypyruvate; S-Inosyl-L-homocysteine; S-Ribosyl-L-homocysteine; S-Methyl-5-thio-D-ribose 1-phosphate; S-Methyl-5-thio-D-ribulose 1-phosphate; Nicotianamine; Aminoacyl-L-methionine; S-Glutathionyl-L-cysteine; 3-Sulfinylpyruvate; 3-Sulfopyruvate; 3-Mercaptolactate; S-Sulfo-L-cysteine; Ethylene; 3-(Methylthio)propanoate; Sulfur dioxide; 1-Deoxy-D-xylulose 5-phosphate; HSO3-; (S)-3-Sulfolactate; (2R)-3-Sulfolactate; 1,2-Dihydroxy-5-(methylthio)pent-1-en-3-one; 2,3-Diketo-5-methylthiopentyl-1-phosphate; 2-Hydroxy-3-keto-5-methylthiopentenyl-1-phosphate; N-Acyl-L-homoserine lactone; 5'-S-Methyl-5'-thioinosine; gamma-L-Glutamyl-L-2-aminobutyrate; Ophthalmate; S-Methyl-1-thio-D-xylulose 5-phosphate

This pathway is Cysteine and methionine metabolism - Sulfurovum sp. NBC37-1.
KEGG pathway sun00270
Class: Metabolism > Amino acid metabolism

Cysteine and methionine are sulfur-containing amino acids. Cysteine is synthesized from serine through different pathways in different organism groups. In bacteria and plants, cysteine is converted from serine (via acetylserine) by transfer of hydrogen sulfide. In animals, methionine-derived homocysteine is used as sulfur source and its condensation product with serine (cystathionine) is converted to cysteine. Cysteine is metabolized to pyruvate in multiple routes. Methionine is an essential amino acid, which animals cannot synthesize. In bacteria and plants, methionine is synthesized from aspartate. S-Adenosylmethionine (SAM), synthesized from methionine and ATP, is a methyl group donor in many important transfer reactions including DNA methylation for regulation of gene expression. SAM may also be used to regenerate methionine in the methionine salvage pathway.

Modules complete in this genome:
- Cysteine biosynthesis, serine => cysteine (M00021)

Related pathways:
- Glycolysis / Gluconeogenesis; Alanine, aspartate and glutamate metabolism; Glycine, serine and threonine metabolism; Valine, leucine and isoleucine biosynthesis; Taurine and hypotaurine metabolism; Glutathione metabolism; Pyruvate metabolism; Propanoate metabolism; Pantothenate and CoA biosynthesis; Terpenoid backbone biosynthesis; Sulfur metabolism
